RNA biosynthesis > RNA polymerase II-dependent transcription > transcription co-activation > MEDIATOR complex > middle module > component MED9
Physcomitrium patens, MapMan bin assignment (MapMan store resource 542)

Identifier: 15.3.4.4.2.3
Parent bin: RNA biosynthesis > RNA polymerase II-dependent transcription > transcription co-activation > MEDIATOR complex > middle module

Genes assigned to this bin (1):
- pp3c21_4920v3.1
